Pathway: Proteasome - Cellulomonas wangsupingiae
KEGG pathway cwn03050
Organism: Cellulomonas wangsupingiae (Prokaryotes > Bacteria > Actinomycetota > Cellulomonas)
Derived from the reference map by orthology, which does not show that the pathway is active here.
Class: Genetic Information Processing > Folding, sorting and degradation

The proteasome is a protein-destroying apparatus involved in many essential cellular functions, such as regulation of cell cycle, cell differentiation, signal transduction pathways, antigen processing for appropriate immune responses, stress signaling, inflammatory responses, and apoptosis. It is capable of degrading a variety of cellular proteins in a rapid and timely fashion and most substrate proteins are modified by ubiquitin before their degradation by the proteasome. The proteasome is a large protein complex consisting of a proteolytic core called the 20S particle and ancillary factors that regulate its activity in various ways. The most common form is the 26S proteasome containing one 20S core particle and two 19S regulatory particles that enable the proteasome to degrade ubiquitinated proteins by an ATP-dependent mechanism. Another form is the immunoproteasome containing two 11S regulatory particles, PA28 alpha and PA28 beta, which are induced by interferon gamma under the conditions of intensified immune response. Other regulatory particles include PA28 gamma and PA200. Although PA28 gamma also belongs to a family of activators of the 20S proteasome, it is localized within the nucleus and forms a homoheptamer. PA28 gamma has been implicated in the regulation of cell cycle progression and apoptosis. PA200 has been identified as a large nuclear protein that stimulates proteasomal hydrolysis of peptides.

## Genes
* arc (NP075_10490): proteasome ATPase [K13527]
* prcA (NP075_10470): proteasome subunit alpha [K03432; EC 3.4.25.1]
* prcB (NP075_10475): proteasome subunit beta [K03433; EC 3.4.25.1]
